Upstream protein: A0A8I6APA0
Organism: Rattus norvegicus (translated from human by orthology)
Modification: phosphorylation
Evidence: text mining, prediction, high-throughput screens or automatic expansion of pathway diagrams; not curated as such by hand; the effect may be indirect

Proteins and sites reported downstream:
1. Fundc1: Tyr18 [REACH; PMID 25810907]